KDO(2)-lipid A biosynthesis in Cupriavidus nantongensis

Class: Glycolipid biosynthesis. Proteins placed by automatic annotation (unreviewed entries).

Other members. Genes: acpP (A2G96_16060, A0A142JM19)
